# Folate transport and metabolism - Streptomyces nigra
KEGG pathway snz04981
Organism: Streptomyces nigra (Prokaryotes > Bacteria > Actinomycetota > Streptomyces)
Projected from a reference pathway through KEGG orthologs, so not all of it need apply to this organism.
Only part of this genome's gene assignments is listed here.
Class: Organismal Systems > Digestive system

Genes:
DC008_27565: homocysteine S-methyltransferase [K00547; EC 2.1.1.10]
metH (DC008_06335): methionine synthase [K00548; EC 2.1.1.13]
DC008_21515: glycine hydroxymethyltransferase [K00600; EC 2.1.2.1]
DC008_23965: serine hydroxymethyltransferase [K00600; EC 2.1.2.1]
DC008_24510: serine hydroxymethyltransferase [K00600; EC 2.1.2.1]
DC008_14475: 5-formyltetrahydrofolate cyclo-ligase [K01934; EC 6.3.3.2]
